Sulfate assimilation in Laccaria bicolor S238N-H82

Class: Sulfur metabolism. Proteins placed by automatic annotation (unreviewed entries).

Member: sulfate adenylyltransferase (EC 2.7.7.4); adenylyl-sulfate kinase (EC 2.7.1.25). Genes: MET3 (LACBIDRAFT_183631, B0D0V8)
  sulfate + ATP + H(+) = adenosine 5'-phosphosulfate + diphosphate [RHEA:18133]
  adenosine 5'-phosphosulfate + ATP = 3'-phosphoadenylyl sulfate + ADP + H(+) [RHEA:24152]
